Organism: Synechococcus lacustris str. Tous. Proteins placed by automatic annotation (unreviewed entries).

Sub-pathway: 5-aminolevulinate from L-glutamyl-tRNA(Glu)
Step 1 of 2: glutamyl-tRNA reductase (EC 1.2.1.70). Genes: hemA (C7K08_03980, A0A2P7EG72)
  (S)-4-amino-5-oxopentanoate + tRNA(Glu) + NADP(+) = L-glutamyl-tRNA(Glu) + NADPH + H(+) [RHEA:12344]
Step 2 of 2: glutamate-1-semialdehyde 2,1-aminomutase (EC 5.4.3.8). Genes: hemL (C7K08_07970, A0A2P7EE57)
  (S)-4-amino-5-oxopentanoate = 5-aminolevulinate [RHEA:14265]

Sub-pathway: coproporphyrinogen-III from 5-aminolevulinate
Step 1 of 4: porphobilinogen synthase (EC 4.2.1.24). Genes: C7K08_08060 (A0A2P7EDY3)
  2 5-aminolevulinate = porphobilinogen + 2 H2O + H(+) [RHEA:24064]
Step 3 of 4: uroporphyrinogen-III synthase (EC 4.2.1.75). Genes: C7K08_11755 (A0A2P7EBU0)
  hydroxymethylbilane = uroporphyrinogen III + H2O [RHEA:18965]
Step 4 of 4: uroporphyrinogen decarboxylase (EC 4.1.1.37). Genes: hemE (C7K08_07085, A0A2P7EED8)
  uroporphyrinogen III + 4 H(+) = coproporphyrinogen III + 4 CO2 [RHEA:19865]

Sub-pathway: protoporphyrinogen-IX from coproporphyrinogen-III (O2 route)
Step 1 of 1: coproporphyrinogen oxidase (EC 1.3.3.3). Genes: hemF (C7K08_00570, A0A2P7EI57)
  coproporphyrinogen III + O2 + 2 H(+) = protoporphyrinogen IX + 2 CO2 + 2 H2O [RHEA:18257]

Sub-pathway: protoporphyrin-IX from protoporphyrinogen-IX
Step 1 of 1. Genes: hemJ (C7K08_06730, A0A2P7EEP8)
  protoporphyrinogen IX + 3 A = protoporphyrin IX + 3 AH2 [RHEA:62000]

Pathway: protoporphyrin-IX biosynthesis (porphyrin-containing compound metabolism) in Synechococcus lacustris str. Tous.
